Organism: Metallosphaera sedula DSM 5348, genome GCA_000016605.1 (Crenarchaeota); 3 of 7 orthologous groups of one pathway present.

- Dcd, dCTP deaminase (COG0717; EC 3.5.4.13): Msed_0151 (ABP94328.1, 172 aa), Msed_1391 (ABP95549.1, 159 aa)
  dCTP + H2O + H(+) = dUTP + NH4(+)
- ThyX, Thymidylate synthase, FAD-dependent (COG1351; EC 2.1.1.148): Msed_1894 (ABP96034.1, 254 aa)
  dUMP + (6R)-5,10-methylene-5,6,7,8-tetrahydrofolate + NADPH + H(+) = dTMP + (6S)-5,6,7,8-tetrahydrofolate + NADP(+)
- Tmk, Thymidylate kinase (COG0125; EC 2.7.4.9): Msed_0979 (ABP95148.1, 210 aa), Msed_0980 (ABP95149.1, 213 aa), Msed_2036 (ABP96176.1, 196 aa)
  dTMP + ATP = dTDP + ADP
Not found in this genome: NrdD (COG1328), Dut (COG0756), Dut2 (COG4508), ThyA (COG0207)

Pathway or system: Thymidylate biosynthesis.
